AMP biosynthesis via salvage pathway in Acetobacter oeni

Class: Purine metabolism. Proteins placed by automatic annotation (unreviewed entries).

Sub-pathway: AMP from ADP
Step 1 of 1: adenylate kinase (EC 2.7.4.3). Genes: adk (AOE01nite_00840, A0A511XFY4)
  AMP + ATP = 2 ADP [RHEA:12973]

Sub-pathway: AMP from adenine
Step 1 of 1: adenine phosphoribosyltransferase (EC 2.4.2.7). Genes: apt (AOE01nite_30830, A0A511XPN0)
  AMP + diphosphate = 5-phospho-alpha-D-ribose 1-diphosphate + adenine [RHEA:16609]
